L-phenylalanine degradation in Nonomuraea mesophila

Class: Amino-acid degradation. Proteins placed by automatic annotation (unreviewed entries).

Other members. Genes: fahA (E1295_35075, A0A4R5EP89)
